# Novobiocin biosynthesis - Brevibacterium spongiae
KEGG pathway bspo00401
Organism: Brevibacterium spongiae (Prokaryotes > Bacteria > Actinomycetota > Brevibacterium)
Genes are placed on KEGG's reference pathway by orthology. The organism may not use every step.
Class: Metabolism > Biosynthesis of other secondary metabolites

## Reactions
L-Tyrosine <=> 3-(4-Hydroxyphenyl)pyruvate. L-Tyrosine + 2-Oxoglutarate <=> 3-(4-Hydroxyphenyl)pyruvate + L-Glutamate (R00734, EC 2.6.1.9). Catalysed by histidinol-phosphate aminotransferase: L1F31_04595, L1F31_11735, L1F31_13190.
Prephenate => 3-(4-Hydroxyphenyl)pyruvate. Prephenate + NAD+ <=> 3-(4-Hydroxyphenyl)pyruvate + CO2 + NADH + H+ (R01728, EC 1.3.1.12). Catalysed by prephenate dehydrogenase: L1F31_11105.

## Compounds on the reference map, across all species
L-Tyrosine; L-Proline; Prephenate; 3-(4-Hydroxyphenyl)pyruvate; Coumermycin A1; Novobiocin; Clorobiocin; 3-Dimethylallyl-4-hydroxyphenylpyruvate; 3-Dimethylallyl-4-hydroxymandelic acid; 3-Dimethylallyl-4-hydroxybenzoate; 3-Dimethylallyl-4-hydroxybenzaldehyde; 3-Dimethylallyl-beta-hydroxy-L-tyrosyl-[pcp]; L-Tyrosyl-[pcp]; beta-Hydroxy-L-tyrosyl-[pcp]; beta-Keto-L-tyrosyl-[pcp]; 2-Hydroxy-beta-keto-L-tyrosyl-[pcp]; 3-Amino-4,7-dihydroxycoumarin; 3-Amino-4,7-dihydroxy-8-chlorocoumarin; L-Prolyl-[pcp]; Chlorobiocic acid; Novclobiocin 105; Novclobiocin 104; Novobiocic acid; Demethyldecarbamoylnovobiocin; Decarbamoylnovobiocin; 3-Methylpyrrole-2,4-dicarboxylic acid; Coumermic acid; Coumermycin D; dTDP-5-dimethyl-L-lyxose; Pyrrole-2-carbonyl-[pcp]; 8-Demethylnovobiocic acid; 5-[[(4,7-Dihydroxy-2-oxo-2H-1-benzopyran-3-yl)amino]carbonyl]-4-methyl-1H-pyrrole-3-carboxylate

## Related pathways
Arginine and proline metabolism; Phenylalanine, tyrosine and tryptophan biosynthesis
